# tranexamic acid pharmacodynamics pathway

Organism: Chlorocebus sabaeus
Source: Rat Genome Database Pathway Ontology annotations
Evidence codes: ISO sequence orthology

The pathway of tranexamic acid-target interaction and of the biochemical or physiological responses to drug. It is an inhibitor of plasminogen and used to treat bleeding conditions and in surgery to prevent excessive bleeding  Genetic variations can cause differences in the response of the organism to the drug.

Genes annotated directly: ISO from SMPDB (19):
COL1A1, F10, F11, F12, F13A1, F13B, F3, F5, F7, F8, F9, FGA, FGB, FGG, GGCX, KLKB1, PLAT, PLG, VKORC1

Identifier: PW:0001788
Parent terms: is a tranexamic acid drug pathway
